One subsystem of EMBL GEMs Pontibacillus chungwhensis BH030062, a genome-scale metabolic model of Pontibacillus chungwhensis BH030062: 3 reactions and 2 genes.
The model file names no subsystems; reactions are grouped by the subsystem or pathway that their identifiers have in BiGG, VMH, KEGG or MetaCyc, so a group may be only a fragment of its pathway.

1. Fatty acid  CoA ligase  hexadecanoate, EC 6.2.1.3
   ATP + CoA + Hexadecanoate (n-C16:0) => AMP + Palmitoyl-CoA (n-C16:0CoA) + Diphosphate  (cytosol)
   Genes: WP_036784533.1 or WP_036785080.1

2. Fatty acid  CoA ligase  hexadecenoate
   ATP + CoA + Hexadecenoate (n-C16:1) => AMP + Hexadecenoyl-CoA (n-C16:1CoA) + Diphosphate  (cytosol)
   Genes: WP_036784533.1 or WP_036785080.1

3. Fatty acid  CoA ligase  octadecenoate
   ATP + CoA + Octadecenoate (n-C18:1) => AMP + Octadecenoyl-CoA (n-C18:1CoA) + Diphosphate  (cytosol)
   Genes: WP_036784533.1 or WP_036785080.1

Subsystem: Fatty acid activation